Regulon: LOC106342431 targets
Species: Brassica oleracea
Database: PlantRegMap
Product: auxin response factor 8
Method: promoter motif matches that lie in conserved elements or pass the FunTFBS conservation filter

Targets with a functional binding site (FunTFBS) (26):
LOC106304272, LOC106312879, LOC106338730, LOC106309743, LOC106318682, LOC106304957, LOC106309772, LOC106308287, LOC106342078, LOC106294506, LOC106325597, LOC106336985, LOC106342358, LOC106341897, LOC106318846, LOC106320792, LOC106340069, LOC106293462, LOC106313340, LOC106324087, LOC106337476, LOC106312644, LOC106314950, LOC106293639, LOC106308302,
LOC106334172

Targets with a motif in a conserved element (197):
LOC106316500, LOC106305237, LOC106314661, LOC106333479, LOC106293336, LOC106332218, LOC106306458, LOC106332691, TRNAG-GCC, LOC106301722, LOC106296522, LOC106325715, LOC106320147, LOC106304989, LOC106300216, LOC106305212, LOC106313502, LOC106325456, LOC106344917, LOC106309331, LOC106331863, LOC106306324, LOC106342443, LOC106317103, LOC106335089,
LOC106293801, LOC106333710, LOC106321240, LOC106333332, LOC106307272, LOC106307035, LOC106336954, LOC106313738, LOC106301974, LOC106336343, LOC106341105, LOC106329498, LOC106327163, LOC106329087, LOC106300709, LOC106342580, LOC106297433, LOC106295087, LOC106312188, LOC106299746, LOC106318833, LOC106309579, LOC106315921, LOC106321331, LOC106332719,
LOC106312700, LOC106333126, LOC106313814, LOC106343391, LOC106327726, LOC106316742, LOC106312292, LOC106335141, LOC106342171, LOC106334203, LOC106300836, LOC106293950, LOC106308110, LOC106311423, LOC106335729, LOC106303981, LOC106336200, LOC106325380, LOC106328467, LOC106328747, LOC106342003, LOC106323939, LOC106307994, LOC106323266, LOC106307190,
LOC106335397, LOC106294793, LOC106329744, LOC106303683, LOC106322605, LOC106302472, LOC106334356, LOC106339097, LOC106319833, LOC106343537, LOC106336988, LOC106308985, LOC106339454, LOC106326082, LOC106293398, LOC106322465, LOC106307943, LOC106318781, LOC106327734, LOC106295950, LOC106308577, LOC106330460, LOC106300926, LOC106309161, LOC106298629,
LOC106328364, LOC106292466, LOC106335004, LOC106335382, LOC106300095, LOC106331307, LOC106318153, LOC106296017, LOC106296876, LOC106312614, LOC106303663, LOC106307405, LOC106304314, TRNAT-UGU, LOC106327824, LOC106298773, LOC106327076, LOC106298445, LOC106292456, LOC106326388, LOC106308157, LOC106319189, TRNAT-AGU, LOC106311755, LOC106329374,
LOC106296415, LOC106316342, rps12, LOC106301193, LOC106341476, LOC106300324, LOC106325893, LOC106335466, LOC106294408, LOC106318082, LOC106305283, LOC106300609, LOC106340104, LOC106306004, LOC106329936, LOC106292648, LOC106296113, LOC106327596, LOC106315053, TRNAD-GUC, LOC106335383, LOC106303894, LOC106319041, trnK, TRNAA-UGC,
LOC106300209, LOC106316765, LOC106307340, LOC106343862, LOC106321222, LOC106329767, LOC106328077, LOC106306141, LOC106305580, LOC106327735, LOC106311494, LOC106336816, LOC106305181, LOC106301293, LOC106294644, LOC106300217, LOC106339458, LOC106331427, LOC106316772, LOC106328672, LOC106328129, LOC106323727, LOC106311392, LOC106293912, LOC106318482,
LOC106311066, LOC106323889, LOC106325642, LOC106306128, TRNAG-CCC, LOC106342159, LOC106332531, LOC106313351, orf101e, LOC106316090, LOC106308296, LOC106317870, LOC106312544, LOC106307859, LOC106316267, LOC106315517, LOC106294647, LOC106325319, rps3, LOC106332241, LOC106335732, LOC106335376
